Trehalose biosynthesis in Parapusillimonas granuli

Class: Glycan biosynthesis. Proteins placed by automatic annotation (unreviewed entries).

Member: trehalose-phosphatase (EC 3.1.3.12). Genes: otsB (H0A72_14055, A0A853FZR8)
  alpha,alpha-trehalose 6-phosphate + H2O = alpha,alpha-trehalose + phosphate [RHEA:23420]
Other members. Genes: treZ (H0A72_05685, A0A853G2S7)
